7,8-dihydroneopterin triphosphate biosynthesis in Scophthalmus maximus

Class: Cofactor biosynthesis. Proteins placed by automatic annotation (unreviewed entries).

Sub-pathway: 7,8-dihydroneopterin triphosphate from GTP
Step 1 of 1: GTP cyclohydrolase I (EC 3.5.4.16). Genes: SMAX5B_016128 (A0A2U9BB99), SMAX5B_022442 (A0A2U9C2Y4), SMAX5B_022455 (A0A2U9C4X2), SMAX5B_017477 (A0A2U9CMY7)
  GTP + H2O = 7,8-dihydroneopterin 3'-triphosphate + formate + H(+) [RHEA:17473]
